# Inositol phosphate metabolism - Sardina pilchardus (sardine)
KEGG pathway spil00562
Organism: Sardina pilchardus (sardine) (Eukaryotes > Animals > Fishes > other Teleostei)
Projected from a reference pathway through KEGG orthologs, so not all of it need apply to this organism.
Class: Metabolism > Carbohydrate metabolism

## Inositol phosphate metabolism, PI=> PIP2 => Ins(1,4,5)P3 => Ins(1,3,4,5)P4 (module M00130, complete in this genome)
1. 1-Phosphatidyl-D-myo-inositol => 1-Phosphatidyl-1D-myo-inositol 4-phosphate. ATP + 1-Phosphatidyl-D-myo-inositol <=> ADP + 1-Phosphatidyl-1D-myo-inositol 4-phosphate (R03361, EC 2.7.1.67). Catalysed by phosphatidylinositol 4-kinase A: pi4kaa (134071444), pi4kab (134089129); phosphatidylinositol 4-kinase type 2: 134064275, pi4k2b (134064847), pi4k2a (134095188); phosphatidylinositol 4-kinase B: 134072200, pi4kb (134082539).
2. 1-Phosphatidyl-1D-myo-inositol 4-phosphate => 1-Phosphatidyl-D-myo-inositol 4,5-bisphosphate. ATP + 1-Phosphatidyl-1D-myo-inositol 4-phosphate <=> ADP + 1-Phosphatidyl-D-myo-inositol 4,5-bisphosphate (R03469, EC 2.7.1.68). Catalysed by 1-phosphatidylinositol-4-phosphate 5-kinase: 134068584, pip5k1ba (134071548), 134072198, pip5k1ab (134083048), pip5k1bb (134089064), 134098681, pip5k1ca (134102737); phosphatidylinositol-4-phosphate 5-kinase-like protein 1: 134089471, pip5kl1 (134100755).
3. 1-Phosphatidyl-D-myo-inositol 4,5-bisphosphate => D-myo-Inositol 1,4,5-trisphosphate. 1-Phosphatidyl-D-myo-inositol 4,5-bisphosphate + H2O <=> D-myo-Inositol 1,4,5-trisphosphate + 1,2-Diacyl-sn-glycerol (R03435, EC 3.1.4.11). Catalysed by phosphatidylinositol phospholipase C, gamma-1: plcg1 (134087283); phosphatidylinositol phospholipase C, delta: plcd1a (134065784), plcd3b (134069783), 134070295, plcd4a (134071086), plcd1b (134072602), plcd4b (134078539); phosphatidylinositol phospholipase C, beta: plcb3 (134059400), plcb2 (134067483), plcb1 (134067978), plcb4a (134068058), 134097887, plcb1l (134098332); phosphatidylinositol phospholipase C, gamma-2: plcg2 (134094155); phosphatidylinositol phospholipase C, epsilon: 134064047, plce1 (134070702); phosphatidylinositol phospholipase C, zeta: 134093915; phosphatidylinositol phospholipase C, eta: plch2a (134087196), plch2b (134092077), plch1 (134099857).
4. D-myo-Inositol 1,4,5-trisphosphate => 1D-myo-Inositol 1,3,4,5-tetrakisphosphate. ATP + D-myo-Inositol 1,4,5-trisphosphate <=> ADP + 1D-myo-Inositol 1,3,4,5-tetrakisphosphate (R03433, EC 2.7.1.127). Catalysed by 1D-myo-inositol-triphosphate 3-kinase: itpka (134067341), itpkca (134079813), itpkb (134097508), itpkcb (134099084).

## Inositol phosphate metabolism, Ins(1,3,4)P3 => phytate (module M00132, complete in this genome)
1. 1D-myo-Inositol 1,3,4-trisphosphate => 1D-myo-Inositol 1,3,4,6-tetrakisphosphate. ATP + 1D-myo-Inositol 1,3,4-trisphosphate <=> ADP + 1D-myo-Inositol 1,3,4,6-tetrakisphosphate (R03429, EC 2.7.1.159). Catalysed by inositol-1,3,4-trisphosphate 5/6-kinase / inositol-tetrakisphosphate 1-kinase: itpk1b (134067331), itpk1a (134097488), 134099432.
2. 1D-myo-Inositol 1,3,4,6-tetrakisphosphate => 1D-myo-Inositol 1,3,4,5,6-pentakisphosphate. ATP + 1D-myo-Inositol 1,3,4,6-tetrakisphosphate <=> ADP + 1D-myo-Inositol 1,3,4,5,6-pentakisphosphate (R03478, EC 2.7.1.140). Catalysed by inositol-polyphosphate multikinase: ipmka (134064270), ipmkb (134069941).
3. 1D-myo-Inositol 1,3,4,5,6-pentakisphosphate => Phytic acid. Phytic acid + ADP <=> 1D-myo-Inositol 1,3,4,5,6-pentakisphosphate + ATP (R05202, EC 2.7.1.158). Catalysed by inositol-pentakisphosphate 2-kinase: ippk (134091959).

## Inositol phosphate metabolism, Ins(1,3,4,5)P4 => Ins(1,3,4)P3 => myo-inositol (module M00131, partly present)
1. 1D-myo-Inositol 1,3,4,5-tetrakisphosphate => 1D-myo-Inositol 1,3,4-trisphosphate. 1D-myo-Inositol 1,3,4,5-tetrakisphosphate + H2O <=> 1D-myo-Inositol 1,3,4-trisphosphate + Orthophosphate (R03430, EC 3.1.3.56). Catalysed by inositol polyphosphate 5-phosphatase INPP5A: inpp5l (134088435); inositol polyphosphate 5-phosphatase INPP5J/K: inpp5ja (134060026), inpp5kb (134080912), inpp5jb (134089231), inpp5ka (134099277).
2. 1D-myo-Inositol 1,3,4-trisphosphate => D-myo-Inositol 3,4-bisphosphate. 1D-myo-Inositol 1,3,4-trisphosphate + H2O <=> D-myo-Inositol 3,4-bisphosphate + Orthophosphate (R03427, EC 3.1.3.57). Catalysed by inositol polyphosphate 1-phosphatase: 134070890, inpp1 (134092857).
3. D-myo-Inositol 3,4-bisphosphate => 1D-myo-Inositol 3-phosphate. D-myo-Inositol 3,4-bisphosphate + H2O <=> 1D-myo-Inositol 3-phosphate + Orthophosphate (R04372, EC 3.1.3.66). Catalysed by inositol polyphosphate-4-phosphatase: inpp4b (134067781), inpp4ab (134071691), inpp4aa (134078295).
4. 1D-myo-Inositol 3-phosphate => myo-Inositol. Reaction R01187. No gene is listed for this step.

## Further reactions
- 1-Phosphatidyl-D-myo-inositol => Inositol 1-phosphate. 1-Phosphatidyl-D-myo-inositol + H2O <=> Inositol 1-phosphate + 1,2-Diacyl-sn-glycerol (R03332, EC 3.1.4.11, 4.6.1.13). Catalysed by phosphatidylinositol phospholipase C, gamma-1: plcg1; 1-phosphatidylinositol phosphodiesterase: si:dkey-266f7.9 (134072929); phosphatidylinositol phospholipase C, delta: plcd1a, plcd3b, 134070295, plcd4a, plcd1b, plcd4b; phosphatidylinositol phospholipase C, beta: plcb3, plcb2, plcb1, plcb4a, 134097887, plcb1l; phosphatidylinositol phospholipase C, gamma-2: plcg2; phosphatidylinositol phospholipase C, epsilon: 134064047, plce1; phosphatidylinositol phospholipase C, zeta: 134093915; phosphatidylinositol phospholipase C, eta: plch2a, plch2b, plch1.
- 3-Oxopropanoate => Acetyl-CoA. 3-Oxopropanoate + CoA + NAD+ <=> Acetyl-CoA + CO2 + NADH + H+ (R00705, EC 1.2.1.18, 1.2.1.27). Catalysed by malonate-semialdehyde dehydrogenase (acetylating) / methylmalonate-semialdehyde dehydrogenase: aldh6a1 (134097943).
- 3-Oxopropanoate => Acetyl-CoA. 3-Oxopropanoate + CoA + NADP+ <=> Acetyl-CoA + CO2 + NADPH + H+ (R00706, EC 1.2.1.18). Catalysed by malonate-semialdehyde dehydrogenase (acetylating) / methylmalonate-semialdehyde dehydrogenase: aldh6a1.
- Glycerone phosphate => D-Glyceraldehyde 3-phosphate. D-Glyceraldehyde 3-phosphate <=> Glycerone phosphate (R01015, EC 5.3.1.1). Catalysed by triosephosphate isomerase (TIM): tpi1a (134072959), tpi1b (134083244).
- myo-Inositol => D-Glucuronate. myo-Inositol + Oxygen <=> D-Glucuronate + H2O (R01184, EC 1.13.99.1). Catalysed by inositol oxygenase: miox (134093898).
- myo-Inositol => 1-Phosphatidyl-D-myo-inositol. CDP-diacylglycerol + myo-Inositol <=> CMP + 1-Phosphatidyl-D-myo-inositol (R01802, EC 2.7.8.11). Catalysed by CDP-diacylglycerol--inositol 3-phosphatidyltransferase: cdipt (134070353).
- 1-Phosphatidyl-D-myo-inositol => 1-Phosphatidyl-1D-myo-inositol 3-phosphate. ATP + 1-Phosphatidyl-D-myo-inositol <=> ADP + 1-Phosphatidyl-1D-myo-inositol 3-phosphate (R03362, EC 2.7.1.137, 2.7.1.154). Catalysed by phosphatidylinositol 3-kinase: pik3c3 (134060296); phosphatidylinositol-4-phosphate 3-kinase: pik3c2b (134093051), pik3c2a (134093573), pik3c2g (134093914).
- 1-Phosphatidyl-1D-myo-inositol 3-phosphate => 1-Phosphatidyl-D-myo-inositol. 1-Phosphatidyl-1D-myo-inositol 3-phosphate + H2O <=> 1-Phosphatidyl-D-myo-inositol + Orthophosphate (R03363, EC 3.1.3.64, 3.1.3.67). Catalysed by myotubularin: mtm1 (134059901); phosphatidylinositol-3,4,5-trisphosphate 3-phosphatase and dual-specificity protein phosphatase PTEN: 134064103, ptenb (134070145).
- Phosphatidylinositol-3,4,5-trisphosphate => 1-Phosphatidyl-D-myo-inositol 4,5-bisphosphate. Phosphatidylinositol-3,4,5-trisphosphate + H2O <=> 1-Phosphatidyl-D-myo-inositol 4,5-bisphosphate + Orthophosphate (R04513, EC 3.1.3.67). Catalysed by phosphatidylinositol-3,4,5-trisphosphate 3-phosphatase and dual-specificity protein phosphatase PTEN: 134064103, ptenb.
- 1-Phosphatidyl-D-myo-inositol 4,5-bisphosphate => 1-Phosphatidyl-1D-myo-inositol 4-phosphate. 1-Phosphatidyl-D-myo-inositol 4,5-bisphosphate + H2O <=> 1-Phosphatidyl-1D-myo-inositol 4-phosphate + Orthophosphate (R04404, EC 3.1.3.36). Catalysed by inositol polyphosphate 5-phosphatase INPP5B/F: ocrl (134068421), inpp5b (134083139); inositol polyphosphate 5-phosphatase INPP5E: inpp5e (134059702); synaptojanin: synj1 (134080142).
- 1-Phosphatidyl-1D-myo-inositol 4-phosphate => 1-Phosphatidyl-1D-myo-inositol 3,4-bisphosphate. ATP + 1-Phosphatidyl-1D-myo-inositol 4-phosphate <=> ADP + 1-Phosphatidyl-1D-myo-inositol 3,4-bisphosphate (R05795, EC 2.7.1.154). Catalysed by phosphatidylinositol-4-phosphate 3-kinase: pik3c2b, pik3c2a, pik3c2g.
- 1-Phosphatidyl-1D-myo-inositol 3,4-bisphosphate => 1-Phosphatidyl-1D-myo-inositol 3-phosphate. 1-Phosphatidyl-1D-myo-inositol 3,4-bisphosphate + H2O <=> 1-Phosphatidyl-1D-myo-inositol 3-phosphate + Orthophosphate (R07299, EC 3.1.3.66). Catalysed by inositol polyphosphate-4-phosphatase: inpp4b, inpp4ab, inpp4aa.
- 1-Phosphatidyl-1D-myo-inositol 3-phosphate => 1-Phosphatidyl-1D-myo-inositol 3,5-bisphosphate. ATP + 1-Phosphatidyl-1D-myo-inositol 3-phosphate <=> ADP + 1-Phosphatidyl-1D-myo-inositol 3,5-bisphosphate (R05802, EC 2.7.1.150). Catalysed by 1-phosphatidylinositol-3-phosphate 5-kinase: pikfyve (134078403).
- 1-Phosphatidyl-1D-myo-inositol 3,5-bisphosphate => 1-Phosphatidyl-1D-myo-inositol 5-phosphate. 1-Phosphatidyl-1D-myo-inositol 3,5-bisphosphate + H2O <=> 1-Phosphatidyl-1D-myo-inositol 5-phosphate + Orthophosphate (R10928, EC 3.1.3.95). Catalysed by myotubularin: mtm1; myotubularin-related protein 1/2: mtmr1a (134059902), mtmr2 (134080405), mtmr1b (134080488); myotubularin-related protein 3/4: mtmr4 (134080031), mtmr3 (134089166), 134100331; myotubularin-related protein 6/7/8: mtmr6 (134066065), mtmr7b (134067575), mtmr7a (134068819), mtmr8 (134079894); myotubularin-related protein 14: mtmr14 (134091883).
- 1-Phosphatidyl-1D-myo-inositol 5-phosphate => 1-Phosphatidyl-D-myo-inositol 4,5-bisphosphate. ATP + 1-Phosphatidyl-1D-myo-inositol 5-phosphate <=> ADP + 1-Phosphatidyl-D-myo-inositol 4,5-bisphosphate (R05803, EC 2.7.1.149). Catalysed by 1-phosphatidylinositol-5-phosphate 4-kinase: pip4k2aa (134065778), pip4k2ab (134072534), pip4k2ca (134087599), 134091136, 134092094.
- 1-Phosphatidyl-D-myo-inositol 4,5-bisphosphate => Phosphatidylinositol-3,4,5-trisphosphate. ATP + 1-Phosphatidyl-D-myo-inositol 4,5-bisphosphate <=> ADP + Phosphatidylinositol-3,4,5-trisphosphate (R04545, EC 2.7.1.153). Catalysed by phosphatidylinositol-4,5-bisphosphate 3-kinase catalytic subunit alpha/beta/delta: zgc:158659 (134059974), pik3cd (134088126), pik3cb (134099082), pik3ca (134101825); phosphatidylinositol-4,5-bisphosphate 3-kinase catalytic subunit gamma: pik3cg (134061775), si:rp71-17i16.5 (134086995).
- Phosphatidylinositol-3,4,5-trisphosphate => 1-Phosphatidyl-1D-myo-inositol 3,4-bisphosphate. Phosphatidylinositol-3,4,5-trisphosphate + H2O <=> 1-Phosphatidyl-1D-myo-inositol 3,4-bisphosphate + Orthophosphate (R09827, EC 3.1.3.36, 3.1.3.86). Catalysed by inositol polyphosphate 5-phosphatase INPP5B/F: ocrl, inpp5b; phosphatidylinositol-3,4,5-trisphosphate 5-phosphatase 1: inpp5d (134101971); phosphatidylinositol-3,4,5-trisphosphate 5-phosphatase 2: inppl1b (134068816), inppl1a (134100199); inositol polyphosphate 5-phosphatase INPP5E: inpp5e; synaptojanin: synj1.
- 1-Phosphatidyl-1D-myo-inositol 3,5-bisphosphate => 1-Phosphatidyl-1D-myo-inositol 3-phosphate. 1-Phosphatidyl-1D-myo-inositol 3,5-bisphosphate + H2O <=> 1-Phosphatidyl-1D-myo-inositol 3-phosphate + Orthophosphate (R12124, EC 3.1.3.-). Catalysed by phosphatidylinositol 3,5-bisphosphate 5-phosphatase: fig4a (134097329).
- 1-Phosphatidyl-1D-myo-inositol 4-phosphate => 1-Phosphatidyl-D-myo-inositol. 1-Phosphatidyl-1D-myo-inositol 4-phosphate + H2O <=> 1-Phosphatidyl-D-myo-inositol + Orthophosphate (R11680, EC 3.1.3.-). Catalysed by phosphatidylinositol 4-phosphatase: sacm1la (134073090), sacm1lb (134083081); phosphatidylinositol 4-phosphatase: inpp5f (134064242).
- D-myo-Inositol 1,4,5-trisphosphate => 1D-myo-Inositol 1,4-bisphosphate. D-myo-Inositol 1,4,5-trisphosphate + H2O <=> 1D-myo-Inositol 1,4-bisphosphate + Orthophosphate (R03394, EC 3.1.3.56). Catalysed by inositol polyphosphate 5-phosphatase INPP5A: inpp5l; inositol polyphosphate 5-phosphatase INPP5J/K: inpp5ja, inpp5kb, inpp5jb, inpp5ka.
- 1D-myo-Inositol 1,4-bisphosphate => myo-Inositol 4-phosphate. 1D-myo-Inositol 1,4-bisphosphate + H2O <=> myo-Inositol 4-phosphate + Orthophosphate (R03393, EC 3.1.3.57). Catalysed by inositol polyphosphate 1-phosphatase: 134070890, inpp1.
- D-myo-Inositol 1,4,5-trisphosphate => 1D-myo-Inositol 1,4,5,6-tetrakisphosphate. ATP + D-myo-Inositol 1,4,5-trisphosphate <=> ADP + 1D-myo-Inositol 1,4,5,6-tetrakisphosphate (R05800, EC 2.7.1.151). Catalysed by inositol-polyphosphate multikinase: ipmka, ipmkb.
- 1D-myo-Inositol 1,4,5,6-tetrakisphosphate => 1D-myo-Inositol 1,3,4,5,6-pentakisphosphate. ATP + 1D-myo-Inositol 1,4,5,6-tetrakisphosphate <=> ADP + 1D-myo-Inositol 1,3,4,5,6-pentakisphosphate (R05801, EC 2.7.1.151). Catalysed by inositol-polyphosphate multikinase: ipmka, ipmkb.
- 1D-myo-Inositol 1,3,4,5-tetrakisphosphate => D-myo-Inositol 1,4,5-trisphosphate. 1D-myo-Inositol 1,3,4,5-tetrakisphosphate + H2O <=> D-myo-Inositol 1,4,5-trisphosphate + Orthophosphate (R03434, EC 3.1.3.62). Catalysed by multiple inositol-polyphosphate phosphatase / 2,3-bisphosphoglycerate 3-phosphatase: minpp1a (134064100), minpp1b (134070219).
- 1D-myo-Inositol 1,3,4-trisphosphate => 1D-myo-Inositol 1,3,4,5-tetrakisphosphate. ATP + 1D-myo-Inositol 1,3,4-trisphosphate <=> ADP + 1D-myo-Inositol 1,3,4,5-tetrakisphosphate (R03428, EC 2.7.1.159). Catalysed by inositol-1,3,4-trisphosphate 5/6-kinase / inositol-tetrakisphosphate 1-kinase: itpk1b, itpk1a, 134099432.
- Phytic acid => 1-Diphosinositol pentakisphosphate. ATP + Phytic acid <=> ADP + 1-Diphosinositol pentakisphosphate (R05799, EC 2.7.4.24). Catalysed by inositol-hexakisphosphate/diphosphoinositol-pentakisphosphate 1-kinase: ppip5k1b (134094627), ppip5k1a (134095134), ppip5k2 (134101492).
- 1-Diphosinositol pentakisphosphate => 1D-myo-Inositol 1,5-bis(diphosphate) 2,3,4,6-tetrakisphosphate. ATP + 1-Diphosinositol pentakisphosphate <=> ADP + 1D-myo-Inositol 1,5-bis(diphosphate) 2,3,4,6-tetrakisphosphate (R10548, EC 2.7.4.21). Catalysed by inositol-hexakisphosphate 5-kinase: ip6k1 (134092025), 134092835.
- Phytic acid => 5-PP-InsP5. ATP + Phytic acid <=> ADP + 5-PP-InsP5 (R09087, EC 2.7.4.21). Catalysed by inositol-hexakisphosphate 5-kinase: ip6k1, 134092835.
- 5-PP-InsP5 => 1D-myo-Inositol 1,5-bis(diphosphate) 2,3,4,6-tetrakisphosphate. ATP + 5-PP-InsP5 <=> ADP + 1D-myo-Inositol 1,5-bis(diphosphate) 2,3,4,6-tetrakisphosphate (R08964, EC 2.7.4.24). Catalysed by inositol-hexakisphosphate/diphosphoinositol-pentakisphosphate 1-kinase: ppip5k1b, ppip5k1a, ppip5k2.
- D-myo-Inositol 1,3-bisphosphate => Inositol 1-phosphate. D-myo-Inositol 1,3-bisphosphate + H2O <=> Inositol 1-phosphate + Orthophosphate (R03330, EC 3.1.3.64). Catalysed by myotubularin: mtm1.
- 1D-myo-Inositol 3,4,5,6-tetrakisphosphate <=> 1D-myo-Inositol 1,3,4,5,6-pentakisphosphate. ATP + 1D-myo-Inositol 3,4,5,6-tetrakisphosphate <=> ADP + 1D-myo-Inositol 1,3,4,5,6-pentakisphosphate (R03479, EC 2.7.1.134). Catalysed by inositol-1,3,4-trisphosphate 5/6-kinase / inositol-tetrakisphosphate 1-kinase: itpk1b, itpk1a, 134099432.
- D-Glucose 6-phosphate <=> 1D-myo-Inositol 3-phosphate (R07324, EC 5.5.1.4). Catalysed by myo-inositol-1-phosphate synthase: 134067189.

## Modules complete in this genome
- Inositol phosphate metabolism, PI=> PIP2 => Ins(1,4,5)P3 => Ins(1,3,4,5)P4 (M00130)
- Inositol phosphate metabolism, Ins(1,3,4)P3 => phytate (M00132)
